A KEGG organism pathway
Organism: Borrelia turcica (Prokaryotes > Bacteria > Spirochaetota > Borrelia)
Genes are placed on KEGG's reference pathway by orthology. The organism may not use every step.

Reactions
  3'-Phosphoadenylyl sulfate => Adenylyl sulfate. 3'-Phosphoadenylyl sulfate + H2O <=> Adenylyl sulfate + Orthophosphate (R00508, EC 3.1.3.7). Catalysed by bifunctional oligoribonuclease and PAP phosphatase NrnA: DB313_03240.
  Thiosulfate => Sulfite. Thiosulfate + Cyanide ion <=> Sulfite + Thiocyanate (R01931, EC 2.8.1.1). Catalysed by thiosulfate sulfurtransferase: DB313_00090.
  Sulfur => Hydrogen sulfide. Hydrogen sulfide + NAD+ <=> Sulfur + NADH + H+ (R10419, EC 1.8.1.18). Catalysed by CoA-dependent NAD(P)H sulfur oxidoreductase: DB313_03810.
  Sulfur => Hydrogen sulfide. Hydrogen sulfide + NADP+ <=> Sulfur + NADPH + H+ (R10438, EC 1.8.1.18). Catalysed by CoA-dependent NAD(P)H sulfur oxidoreductase: DB313_03810.

This pathway is Sulfur metabolism - Borrelia turcica.
KEGG pathway btur00920
Class: Metabolism > Energy metabolism

Modules complete in this genome
  Sulfur reduction, sulfur => sulfide (M00986)
